Organism: Zostera marina
Source: MapMan bin assignment (PLAZA 5.0)

Genes assigned to this bin (1):
- Zosma02g25660

MapMan bin: Cell cycle organisation > cell cycle control > cyclin-dependent regulation > cyclin-dependent protein kinase complex > catalytic component CDKD
Identifier: 13.1.1.2.4
Parent bin: Cell cycle organisation > cell cycle control > cyclin-dependent regulation > cyclin-dependent protein kinase complex
